Organism: Ignavigranum ruoffiae. Proteins placed by automatic annotation (unreviewed entries).

Member: glycerol-3-phosphate dehydrogenase [NAD(P)(+)] (EC 1.1.1.94); glycerol-3-phosphate dehydrogenase (NAD(+)) (EC 1.1.1.8). Genes: gpsA (SAMN04488558_105129, A0A1H9DGC2)
  sn-glycerol 3-phosphate + NAD(+) = dihydroxyacetone phosphate + NADH + H(+) [RHEA:11092]
  sn-glycerol 3-phosphate + NADP(+) = dihydroxyacetone phosphate + NADPH + H(+) [RHEA:11096]

Pathway: glycerophospholipid metabolism (membrane lipid metabolism) in Ignavigranum ruoffiae.
